# Predicted complex DENND6A-DENND6B-GREB1-RPS6KC1
Organism: Homo sapiens
Complex Portal accession: CPX-19086

Components:
- GREB1 (Protein GREB1, UniProt Q4ZG55)
- DENND6A (Protein DENND6A, UniProt Q8IWF6)
- DENND6B (Protein DENND6B, UniProt Q8NEG7)
- RPS6KC1 (Inactive ribosomal protein S6 kinase delta-1, UniProt Q96S38)

hu.MAP: huMAP3_13196.1
Evidence: machine learning method evidence used in automatic assertion (ECO:0008004)